Organism: Amazona collaria. Proteins placed by automatic annotation (unreviewed entries).

Sub-pathway: N-formimidoyl-L-glutamate from L-histidine
Step 1 of 3: histidine ammonia-lyase (EC 4.3.1.3). Genes: ENSACOG00000006595.1 (A0A8B9FFN0)
  L-histidine = trans-urocanate + NH4(+) [RHEA:21232]
Step 2 of 3: urocanate hydratase (EC 4.2.1.49). Genes: ENSACOG00000008153.1 (A0A8B9FTN2)
  4-imidazolone-5-propanoate = trans-urocanate + H2O [RHEA:13101]
Step 3 of 3: imidazolonepropionase (EC 3.5.2.7). Genes: ENSACOG00000006564.1 (A0A8B9IVX7)
  4-imidazolone-5-propanoate + H2O = N-formimidoyl-L-glutamate [RHEA:23660]

Not placed at a step:
Other members. Genes: ENSACOG00000008656.1 (A0A8B9FNG1)

Pathway: L-histidine degradation into L-glutamate (amino-acid degradation) in Amazona collaria.
